Polycomb repressive complex - Leptosomus discolor (cuckoo roller)
KEGG pathway ldi03083
Organism: Leptosomus discolor (cuckoo roller) (Eukaryotes > Animals > Birds > other Telluraves)
Derived from the reference map by orthology, which does not show that the pathway is active here.
Class: Genetic Information Processing > Chromosome

Genes:
* EZH1 (104342534): histone-lysine N-methyltransferase EZH1 [K17451; EC 2.1.1.356]
* EZH2 (104343715): histone-lysine N-methyltransferase EZH2 [K11430; EC 2.1.1.356]
* EED (104346630): polycomb protein EED [K11462]
* SUZ12 (104351224): polycomb protein SUZ12 [K11463]
* RBBP4 (104340670): histone-binding protein RBBP4 [K10752]
* RBBP7 (104354819): histone-binding protein RBBP7 [K11659]
* MTF2 (104352180): metal-response element-binding transcription factor 2 isoform X1 [K11485]
* 104348578: LOW QUALITY PROTEIN: uncharacterized protein C10orf12 homolog [K26260]
* LCOR (104346738): ligand-dependent corepressor [K26260]
* AEBP2 (104350144): zinc finger protein AEBP2 [K17452]
* JARID2 (104348809): protein Jumonji [K11478]
* BAP1 (104342568): ubiquitin carboxyl-terminal hydrolase BAP1 [K08588; EC 3.4.19.12]
* ASXL3 (104346897): putative Polycomb group protein ASXL3 [K11471]
* ASXL1 (104344916): LOW QUALITY PROTEIN: putative Polycomb group protein ASXL1 [K11471]
* OGT (104340375): UDP-N-acetylglucosamine--peptide N-acetylglucosaminyltransferase 110 kDa subunit [K09667; EC 2.4.1.255]
* MBD5 (104344133): methyl-CpG-binding domain protein 5 [K23219]
* FOXK2 (104348756): forkhead box protein K2 [K09404]
* FOXK1 (104350415): forkhead box protein K1 [K09404]
* RNF2 (104343698): E3 ubiquitin-protein ligase RING2 [K10695; EC 2.3.2.27]
* BMI1 (104343856): polycomb complex protein BMI-1 [K11459]
* CBX2 (104353978): LOW QUALITY PROTEIN: chromobox protein homolog 2-like [K11451]
* CBX4 (104348523): E3 SUMO-protein ligase CBX4 [K11452; EC 2.3.2.-]
* CBX6 (104348507): chromobox protein homolog 6 [K11453]
* CBX7 (104350121): chromobox protein homolog 7 [K11454]
* CBX8 (104345703): chromobox protein homolog 8 [K11455]
* PHC1 (104348188): polyhomeotic-like protein 1 [K11456]
* PHC3 (104343443): polyhomeotic-like protein 3 [K11458]
* 104353110: sex comb on midleg-like protein 2 [K11465]
* SCML2 (104354766): sex comb on midleg-like protein 2 [K11465]
* SFMBT1 (104342338): scm-like with four MBT domains protein 1 [K26269]
* UBE2D1 (104341568): ubiquitin-conjugating enzyme E2 D1 isoform X1 [K06689; EC 2.3.2.23]
* UBE2D2 (104346524): ubiquitin-conjugating enzyme E2 D2 [K06689; EC 2.3.2.23]
* UBE2D3 (104354285): ubiquitin-conjugating enzyme E2 D3-like [K06689; EC 2.3.2.23]
* USP16 (104343003): LOW QUALITY PROTEIN: ubiquitin carboxyl-terminal hydrolase 16 [K11844; EC 3.4.19.12]
* USP45 (104343825): ubiquitin carboxyl-terminal hydrolase 45 [K11844; EC 3.4.19.12]
* RYBP (104353415): RING1 and YY1-binding protein [K11469]
* YAF2 (104343336): YY1-associated factor 2 [K11468]
* KDM2B (104353399): lysine-specific demethylase 2B [K10276; EC 1.14.11.27]
* BCOR (104347756): BCL-6 corepressor [K23215]
* BCORL1 (104344951): BCL-6 corepressor-like protein 1 [K26199]
* SKP1 (104347433): S-phase kinase-associated protein 1 [K03094]
* USP7 (104340219): ubiquitin carboxyl-terminal hydrolase 7 [K11838; EC 3.4.19.12]
* PCGF3 (104355076): polycomb group RING finger protein 3 [K11488]
* PCGF5 (104341483): polycomb group RING finger protein 5 isoform X1 [K11489]
* AUTS2 (104343427): autism susceptibility gene 2 protein [K23214]
* FBRSL1 (104340045): autism susceptibility gene 2 protein-like [K26254]
* DCAF7 (104344605): DDB1- and CUL4-associated factor 7 [K11805]
* 104348462: testis-expressed sequence 10 protein homolog [K14827]
* EP300 (104342705): LOW QUALITY PROTEIN: histone acetyltransferase p300-like [K04498; EC 2.3.1.48]
* CREBBP (104353524): LOW QUALITY PROTEIN: CREB-binding protein-like [K04498; EC 2.3.1.48]
* PCGF6 (104342666): polycomb group RING finger protein 6 [K11470]
* E2F6 (104344421): transcription factor E2F6 [K09390]
* TFDP1 (104341417): transcription factor Dp-1 [K04683]
* MGA (104347315): MAX gene-associated protein [K23399]
* 104352314: lethal(3)malignant brain tumor-like protein 3 [K24387]
* L3MBTL2 (104341128): lethal(3)malignant brain tumor-like protein 2 [K24387]
* L3MBTL3 (104343818): lethal(3)malignant brain tumor-like protein 3 [K24387]
* L3MBTL1 (104344603): lethal(3)malignant brain tumor-like protein 1 [K24387]
* CBX3 (104341926): chromobox protein homolog 3 isoform X1 [K11586]
* WDR5 (104340971): WD repeat-containing protein 5 [K14963]
* HDAC1 (104342498): histone deacetylase 1 [K06067; EC 3.5.1.98]
* HDAC2 (104348418): histone deacetylase 2 [K06067; EC 3.5.1.98]
